Organism: Vreelandella subglaciescola. Proteins placed by automatic annotation (unreviewed entries).

Sub-pathway: phosphatidylethanolamine from CDP-diacylglycerol
Step 2 of 2: phosphatidylserine decarboxylase (EC 4.1.1.65). Genes: psd (SAMN05878437_0684, A0A1M7F798)
  a 1,2-diacyl-sn-glycero-3-phospho-L-serine + H(+) = a 1,2-diacyl-sn-glycero-3-phosphoethanolamine + CO2 [RHEA:20828]

Pathway: phosphatidylethanolamine biosynthesis (phospholipid metabolism) in Vreelandella subglaciescola.
